Two-component system - Hyphomicrobium denitrificans ATCC 51888
KEGG pathway hdn02020
Organism: Hyphomicrobium denitrificans ATCC 51888 (Prokaryotes > Bacteria > Alphaproteobacteria > Hyphomicrobium)
Genes are placed on KEGG's reference pathway by orthology. The organism may not use every step.
Class: Environmental Information Processing > Signal transduction

Two-component signal transduction systems enable bacteria to sense, respond, and adapt to changes in their environment or in their intracellular state. Each two-component system consists of a sensor protein-histidine kinase (HK) and a response regulator (RR). In the prototypical two-component pathway, the sensor HK phosphorylates its own conserved His residue in response to a signal(s) in the environment. Subsequently, the phosphoryl group of HK is transferred onto a specific Asp residue on the RR. The activated RR can then effect changes in cellular physiology, often by regulating gene expression. Two-component pathways thus often enable cells to sense and respond to stimuli by inducing changes in transcription.

Interactions and regulation (reference wiring, genes placed by orthology)
- Orthophosphate is linked to Hden_0301 [phoR] (relation type not given).
- Hden_0301 [phoR] activates Hden_0295 [phoB] by phosphorylation.
- Nitrate/Nitrite is linked to Hden_0597 [narX] (relation type not given).
- Hden_0597 [narX] activates Hden_0598 [narL] by phosphorylation.
- Hden_0598 [narL] induces expression of Hden_0926 [narG], Hden_0927 [narH], Hden_0928 [narJ] and Hden_0929 [narI].
- Potassium cation is linked to Hden_2499 [envZ] (relation type not given).
- Hden_2499 [envZ] activates Hden_2498 [ompR] by phosphorylation.
- Potassium cation activates Hden_2934 [kdpD].
- Hden_2934 [kdpD] activates Hden_2935 [kdpE] by phosphorylation.
- Hden_2935 [kdpE] induces expression of Hden_2931 [kdpA], Hden_2932 [kdpB] and Hden_2933 [kdpC].
- Hden_3475 [glnD] activates Hden_2220 [glnB].
- Hden_2220 [glnB] activates Hden_1684 [glnL].
- Hden_1684 [glnL] activates Hden_1685 [glnG] by phosphorylation.
- Hden_1685 [glnG] induces expression of Hden_0515 [glnA] group (Hden_0515 [glnA], Hden_0775 [glnA], Hden_0975 [glnA], Hden_1424 [glnA], Hden_2221 [glnA]).
- Nitrogen is linked to Hden_1684 [glnL] and Hden_1686 [ntrY] (relation type not given).
- Hden_1686 [ntrY] activates Hden_1687 [ntrX] by phosphorylation.
- Hden_2300 [chvG] activates Hden_2299 [chvI] by phosphorylation.
- The complex of Hden_3069 [cheA] + Hden_0102 [mcp] group (Hden_0102 [mcp], Hden_0602 [mcp], Hden_0818 [mcp], Hden_2797 [mcp], Hden_3072 [mcp]) + Hden_0603 [cheW]/Hden_3068 [cheW] activates Hden_0867 [cheY]/Hden_3065 [cheY]/Hden_3070 [cheY] and Hden_0762 [cheB]/Hden_3066 [cheB]/Hden_0763 [cheBR] by phosphorylation.
- Hden_0762 [cheB]/Hden_3066 [cheB]/Hden_0763 [cheBR] inhibits Hden_0102 [mcp] group by demethylation.
- Hden_3067 [cheR]/Hden_0763 [cheBR] activates Hden_0102 [mcp] group by methylation.
- Hden_0625 [divK] activates Hden_1862 [pleC]/Hden_3519 [pleC].
- Hden_0625 [divK] indirectly inhibits Hden_2127 [cckA].
- Hden_2127 [cckA] activates Hden_0868 [chpT] by phosphorylation.
- Hden_0868 [chpT] inhibits Hden_2647 [cpdR] by phosphorylation.
- Hden_0868 [chpT] activates Hden_2486 [ctrA] by phosphorylation.
- Hden_1862 [pleC]/Hden_3519 [pleC] activates Hden_0626 [pleD] by phosphorylation.
- Hden_0626 [pleD] is linked to 3',5'-Cyclic diGMP (relation type not given).
- Hden_0012 [regB] activates Hden_0013 [regA] by phosphorylation.
- Hden_0013 [regA] induces expression of Hden_1483 [CYC]/Hden_2180 [CYC]/Hden_2733 [CYC], Hden_2528 [UQCRFS1], Hden_2527 [CYTB], Hden_2526 [CYC1], Hden_2050 [ccoN], Hden_2049 [ccoO], Hden_2048 [ccoQ], Hden_2047 [ccoP], Hden_3144 [cydA] and Hden_3145 [cydB].

Genes
- Hden_0301: multi-sensor signal transduction histidine kinase [K07636; EC 2.7.13.3]
- Hden_0295: two component transcriptional regulator PhoB, winged helix family [K07657]
- Hden_0300: phosphate ABC transporter, periplasmic phosphate-binding protein [K02040]
- Hden_2499: integral membrane sensor signal transduction histidine kinase [K07638; EC 2.7.13.3]
- Hden_2498: two component transcriptional regulator, winged helix family [K07659]
- Hden_0274: protease Do [K04771; EC 3.4.21.107]
- Hden_1133: protease Do [K04771; EC 3.4.21.107]
- Hden_0938: efflux transporter, RND family, MFP subunit [K07799]
- Hden_0937: acriflavin resistance protein [K07788]
- Hden_0936: acriflavin resistance protein [K07789]
- Hden_1743: efflux transporter, RND family, MFP subunit [K07798]
- Hden_1742: heavy metal efflux pump, CzcA family [K07787]
- Hden_3094: flagellin domain protein [K02406]
- Hden_3110: flagellar motor protein MotA [K02556]
- Hden_2934: osmosensitive K channel signal transduction histidine kinase [K07646; EC 2.7.13.3]
- Hden_2935: two component transcriptional regulator, winged helix family [K07667]
- Hden_2931: potassium-transporting ATPase, A subunit [K01546]
- Hden_2932: K+-transporting ATPase, B subunit [K01547; EC 7.2.2.6]
- Hden_2933: potassium-transporting ATPase, C subunit [K01548]
- Hden_1385: cytochrome oxidase assembly [K02259; EC 1.17.99.9]
- Hden_0002: chromosomal replication initiator protein DnaA [K02313]
- Hden_3520: protein of unknown function DUF470 [K14205; EC 2.3.2.3]
- Hden_2300: integral membrane sensor signal transduction histidine kinase [K14980; EC 2.7.13.3]
- Hden_2299: two component transcriptional regulator, winged helix family [K14981]
- Hden_3242: Citryl-CoA lyase [K01644; EC 4.1.3.34]
- Hden_1475: triphosphoribosyl-dephospho-CoA protein [K05966; EC 2.4.2.52]
- Hden_0597: signal transduction histidine kinase, nitrate/nitrite-specific, NarQ [K07673; EC 2.7.13.3]
- Hden_0598: two component transcriptional regulator, LuxR family [K07684]
- Hden_0926: nitrate reductase, alpha subunit [K00370; EC 1.7.5.1, 1.7.99.-]
- Hden_0927: nitrate reductase, beta subunit [K00371; EC 1.7.5.1, 1.7.99.-]
- Hden_0929: respiratory nitrate reductase, gamma subunit [K00374; EC 1.7.5.1, 1.7.99.-]
- Hden_0928: nitrate reductase molybdenum cofactor assembly chaperone [K00373]
- Hden_0815: integral membrane sensor signal transduction histidine kinase [K07675; EC 2.7.13.3]
- Hden_1325: integral membrane sensor signal transduction histidine kinase [K07675; EC 2.7.13.3]
- Hden_1377: integral membrane sensor signal transduction histidine kinase [K07675; EC 2.7.13.3]
- Hden_0722: two component transcriptional regulator, LuxR family [K20264]
- Hden_0814: two component transcriptional regulator, LuxR family [K07689]
- Hden_1307: two component transcriptional regulator, LuxR family [K07689]
- Hden_1326: two component transcriptional regulator, LuxR family [K07689]
- Hden_1376: two component transcriptional regulator, LuxR family [K07689]
- Hden_3148: fatty acid desaturase [K10255; EC 1.14.19.23, 1.14.19.45]
- Hden_0427: conserved hypothetical protein [K07346]
- Hden_0426: conserved hypothetical protein [K07347]
- Hden_0315: Flp/Fap pilin component [K02651]
- Hden_0316: Flp/Fap pilin component [K02651]
- Hden_0318: Flp pilus assembly protein CpaB [K02279]
- Hden_0319: type II and III secretion system protein [K02280]
- Hden_0321: response regulator receiver protein [K02282]
- Hden_0322: type II secretion system protein E [K02283; EC 7.4.2.8]
- Hden_0323: Type II secretion system F domain protein [K12510]
- Hden_0324: Type II secretion system F domain protein [K12511]
- Hden_3475: UTP-GlnB uridylyltransferase, GlnD [K00990; EC 2.7.7.59]
- Hden_2220: nitrogen regulatory protein P-II [K04751]
- Hden_1684: signal transduction histidine kinase, nitrogen specific, NtrB [K07708; EC 2.7.13.3]
- Hden_1685: nitrogen metabolism transcriptional regulator, NtrC, Fis Family [K07712]
- Hden_0515: glutamine synthetase, type III [K01915; EC 6.3.1.2]
- Hden_0775: glutamine synthetase, type III [K01915; EC 6.3.1.2]
- Hden_0975: glutamine synthetase catalytic region [K01915; EC 6.3.1.2]
- Hden_1424: Glutamate--putrescine ligase [K01915; EC 6.3.1.2]
- Hden_2221: glutamine synthetase, type I [K01915; EC 6.3.1.2]
- Hden_1686: multi-sensor signal transduction histidine kinase [K13598; EC 2.7.13.3]
- Hden_1687: two component, sigma54 specific, transcriptional regulator, Fis family [K13599]
- Hden_1404: acetyl-CoA acetyltransferase [K00626; EC 2.3.1.9]
- Hden_2771: acetyl-CoA acetyltransferase [K00626; EC 2.3.1.9]
- Hden_0397: RNA polymerase, sigma 54 subunit, RpoN [K03092]
- Hden_3067: MCP methyltransferase, CheR-type [K00575; EC 2.1.1.80]
- Hden_0763: MCP methyltransferase/methylesterase, CheR/CheB with PAS/PAC sensor [K13924; EC 2.1.1.80, 3.1.1.61]
- Hden_0102: methyl-accepting chemotaxis sensory transducer [K03406]
- Hden_0602: methyl-accepting chemotaxis sensory transducer with Pas/Pac sensor [K03406]
- Hden_0818: methyl-accepting chemotaxis sensory transducer [K03406]
- Hden_2797: methyl-accepting chemotaxis sensory transducer with Cache sensor [K03406]
- Hden_3072: methyl-accepting chemotaxis sensory transducer [K03406]
- Hden_0603: CheW protein [K03408]
- Hden_3068: CheW protein [K03408]
- Hden_3069: CheA signal transduction histidine kinase [K03407; EC 2.7.13.3]
- Hden_0867: response regulator receiver protein [K03413]
- Hden_3065: response regulator receiver protein [K03413]
- Hden_3070: response regulator receiver protein [K03413]
- Hden_0762: CheB methylesterase [K03412; EC 3.1.1.61, 3.5.1.44]
- Hden_3066: response regulator receiver modulated CheB methylesterase [K03412; EC 3.1.1.61, 3.5.1.44]
- Hden_1862: integral membrane sensor signal transduction histidine kinase [K07716; EC 2.7.13.3]
- Hden_3519: histidine kinase [K07716; EC 2.7.13.3]
- Hden_0626: response regulator receiver modulated diguanylate cyclase [K02488; EC 2.7.7.65]
- Hden_0625: response regulator receiver protein [K11443]
- Hden_2127: multi-sensor hybrid histidine kinase [K13587; EC 2.7.13.3]
- Hden_0868: Protein of unknown function DUF2328 [K13588]
- Hden_2486: two component transcriptional regulator, winged helix family [K13584]
- Hden_2647: response regulator receiver protein [K13589]
- Hden_0915: two component transcriptional regulator, LuxR family [K14987]
- Hden_0384: putative transcriptional regulator, Crp/Fnr family [K10914]
- Hden_2710: transcriptional regulator, Crp/Fnr family [K10914]
- Hden_0404: Glutaminase [K01425; EC 3.5.1.2]
- Hden_0012: integral membrane sensor signal transduction histidine kinase [K15011; EC 2.7.13.3]
- Hden_0013: response regulator receiver protein [K15012]
- Hden_2528: ubiquinol-cytochrome c reductase, iron-sulfur subunit [K00411; EC 7.1.1.8]
- Hden_2527: Cytochrome b/b6 domain protein [K00412]
- Hden_2526: cytochrome c1 [K00413]
- Hden_1483: cytochrome c class I [K08738]
- Hden_2180: cytochrome c class I [K08738]
- Hden_2733: cytochrome c class I [K08738]
- Hden_2050: cytochrome c oxidase, cbb3-type, subunit I [K00404; EC 7.1.1.9]
- Hden_2049: cytochrome c oxidase, cbb3-type, subunit II [K00405]
- Hden_2048: Cbb3-type cytochrome oxidase component [K00407]
- Hden_2047: cytochrome c oxidase, cbb3-type, subunit III [K00406]
- Hden_3144: cytochrome bd ubiquinol oxidase subunit I [K00425; EC 7.1.1.7]
- Hden_3145: cytochrome d ubiquinol oxidase, subunit II [K00426; EC 7.1.1.7]
- Hden_1247: type I secretion outer membrane protein, TolC family [K12340]
- Hden_1422: SAM-dependent methyltransferase [K19620]
- Hden_1355: polysaccharide export protein [K01991]
- Hden_1381: polysaccharide export protein [K01991]
- Hden_1382: lipopolysaccharide biosynthesis protein [K16692; EC 2.7.10.3]
- Hden_3123: histidine kinase [K20975; EC 2.7.13.3]
